Organism: Arabidopsis thaliana
Source: MapMan bin assignment (Mercator4 X4, Ensembl Plants 39)

Genes assigned to this bin (4):
VEL1, VEL2, VIN3, VRN5

MapMan bin: Chromatin organisation > histone modifications > histone lysine methylation/demethylation > PRC2 histone methylation complex > associated protein factors > PRC2-VRN-interacting PHD protein (VIN3,VRN5)
Identifier: 12.3.3.1.2.2
Parent bin: Chromatin organisation > histone modifications > histone lysine methylation/demethylation > PRC2 histone methylation complex > associated protein factors
